Clusters of the STRING functional association network
Organism: Laodelphax striatellus

Organellar large ribosomal subunit: A0A482WTW8 (Uncharacterized protein); A0A482X0A8 (Uncharacterized protein); A0A482X1X6 (Uncharacterized protein); A0A482X3B6 (Ribosomal_L30 domain-containing protein); A0A482X6P0 (Uncharacterized protein); A0A482X889 (TGS domain-containing protein); A0A482X9P6 (Uncharacterized protein); A0A482XA24 (L51_S25_CI-B8 domain-containing protein); A0A482XGY2 (Uncharacterized protein); A0A482XND0 (Uncharacterized protein)
Mixed, incl. Ribosomal protein L23, and Ribosomal protein L30, ferredoxin-like fold domain: A0A482X3B6 (Ribosomal_L30 domain-containing protein); A0A482X6P0 (Uncharacterized protein); A0A482X9P6 (Uncharacterized protein); A0A482XGY2 (Uncharacterized protein); A0A482XND0 (Uncharacterized protein)
Ribosomal protein S10p/S20e, and Organellar large ribosomal subunit: A0A482WR91 (Uncharacterized protein); A0A482WUP5 (Uncharacterized protein); A0A482X1T7 (Ribosomal_S10 domain-containing protein); A0A482X3H7 (Uncharacterized protein); A0A482XMB2 (Uncharacterized protein)
Organellar small ribosomal subunit, and Mitochondrial 28S ribosomal protein S27: A0A482WIQ7 (Uncharacterized protein); A0A482WIW9 (Uncharacterized protein); A0A482WM67 (Uncharacterized protein); A0A482WMP2 (G domain-containing protein); A0A482WMR6 (Uncharacterized protein); A0A482WS67 (Uncharacterized protein); A0A482WWZ3 (L51_S25_CI-B8 domain-containing protein); A0A482WXI5 (Uncharacterized protein); A0A482WXN8 (Uncharacterized protein); A0A482X6C5 (Uncharacterized protein); A0A482X7H7 (Uncharacterized protein); A0A482X9L6 (CHCH domain-containing protein); A0A482XAS3 (MRP-S23 domain-containing protein); A0A482XGR8 (S5 DRBM domain-containing protein); A0A482XIV2 (Uncharacterized protein); A0A482XMV7 (Uncharacterized protein); A0A482XNE1 (MRP-S28 domain-containing protein); A0A482XNT2 (TNF_2 domain-containing protein); A0A482XPY9 (Uncharacterized protein); A0A482XQ16 (PPR_long domain-containing protein); A0A482XZ08 (Uncharacterized protein)
Organellar small ribosomal subunit: A0A482WIQ7 (Uncharacterized protein); A0A482WM67 (Uncharacterized protein); A0A482WMR6 (Uncharacterized protein); A0A482WS67 (Uncharacterized protein); A0A482WWZ3 (L51_S25_CI-B8 domain-containing protein); A0A482WXN8 (Uncharacterized protein); A0A482X6C5 (Uncharacterized protein); A0A482X7H7 (Uncharacterized protein); A0A482X9L6 (CHCH domain-containing protein); A0A482XAS3 (MRP-S23 domain-containing protein); A0A482XGR8 (S5 DRBM domain-containing protein); A0A482XIV2 (Uncharacterized protein); A0A482XMV7 (Uncharacterized protein); A0A482XNE1 (MRP-S28 domain-containing protein); A0A482XPY9 (Uncharacterized protein); A0A482XQ16 (PPR_long domain-containing protein)
Organellar small ribosomal subunit: A0A482WMR6 (Uncharacterized protein); A0A482WWZ3 (L51_S25_CI-B8 domain-containing protein); A0A482WXN8 (Uncharacterized protein); A0A482X6C5 (Uncharacterized protein); A0A482XAS3 (MRP-S23 domain-containing protein); A0A482XGR8 (S5 DRBM domain-containing protein); A0A482XIV2 (Uncharacterized protein); A0A482XMV7 (Uncharacterized protein); A0A482XNE1 (MRP-S28 domain-containing protein); A0A482XPY9 (Uncharacterized protein)
Mixed, incl. Ribosomal protein S5, and Ribosomal protein S18: A0A482WMR6 (Uncharacterized protein); A0A482WWZ3 (L51_S25_CI-B8 domain-containing protein); A0A482XGR8 (S5 DRBM domain-containing protein); A0A482XIV2 (Uncharacterized protein); A0A482XNE1 (MRP-S28 domain-containing protein)
Mixed, incl. Ribosomal protein S17, and CHCH domain: A0A482WIQ7 (Uncharacterized protein); A0A482WM67 (Uncharacterized protein); A0A482WS67 (Uncharacterized protein); A0A482X7H7 (Uncharacterized protein); A0A482X9L6 (CHCH domain-containing protein)
Mitochondrial translation: A0A482WI41 (Tr-type G domain-containing protein); A0A482WIV3 (Ribosomal_L18e/L15P domain-containing protein); A0A482WK45 (Uncharacterized protein); A0A482WMY6 (Uncharacterized protein); A0A482WN20 (Uncharacterized protein); A0A482WNW5 (Uncharacterized protein); A0A482WP74 (Uncharacterized protein); A0A482WPJ9 (Uncharacterized protein); A0A482WPK9 (Elongation factor G, mitochondrial); A0A482WS44 (Uncharacterized protein); A0A482WSL5 (Elongation factor Tu); A0A482WTA5 (RIBOSOMAL_L9 domain-containing protein); A0A482WWI6 (Uncharacterized protein); A0A482WZK9 (Uncharacterized protein); A0A482X210 (Uncharacterized protein); A0A482X243 (Ribosomal_L16 domain-containing protein); A0A482X4X1 (Uncharacterized protein); A0A482X4Y6 (Uncharacterized protein); A0A482X597 (Uncharacterized protein); A0A482X5U0 (Uncharacterized protein); A0A482X7U7 (Ribosomal_S7 domain-containing protein); A0A482XA65 (Ribosomal_L2_C domain-containing protein); A0A482XB08 (Ribosomal_L23eN domain-containing protein); A0A482XB22 (Uncharacterized protein); A0A482XDF4 (Uncharacterized protein); A0A482XDQ3 (Uncharacterized protein); A0A482XE68 (RF_PROK_I domain-containing protein); A0A482XF25 (KOW domain-containing protein); A0A482XGP2 (Uncharacterized protein); A0A482XII3 (Tr-type G domain-containing protein); A0A482XM96 (Uncharacterized protein); A0A482XMM2 (RRF domain-containing protein); A0A482XMZ2 (Uncharacterized protein); A0A482XNA5 (Uncharacterized protein); A0A482XQI6 (Plug_translocon domain-containing protein); A0A482XTW5 (Uncharacterized protein); A0A482XVH6 (Uncharacterized protein)
Organellar ribosome: A0A482WIV3 (Ribosomal_L18e/L15P domain-containing protein); A0A482WMY6 (Uncharacterized protein); A0A482WN20 (Uncharacterized protein); A0A482WNW5 (Uncharacterized protein); A0A482WP74 (Uncharacterized protein); A0A482WPJ9 (Uncharacterized protein); A0A482WTA5 (RIBOSOMAL_L9 domain-containing protein); A0A482WWI6 (Uncharacterized protein); A0A482WZK9 (Uncharacterized protein); A0A482X210 (Uncharacterized protein); A0A482X243 (Ribosomal_L16 domain-containing protein); A0A482X4X1 (Uncharacterized protein); A0A482X4Y6 (Uncharacterized protein); A0A482X597 (Uncharacterized protein); A0A482X5U0 (Uncharacterized protein); A0A482X7U7 (Ribosomal_S7 domain-containing protein); A0A482XA65 (Ribosomal_L2_C domain-containing protein); A0A482XB08 (Ribosomal_L23eN domain-containing protein); A0A482XB22 (Uncharacterized protein); A0A482XDF4 (Uncharacterized protein); A0A482XDQ3 (Uncharacterized protein); A0A482XE68 (RF_PROK_I domain-containing protein); A0A482XF25 (KOW domain-containing protein); A0A482XGP2 (Uncharacterized protein); A0A482XII3 (Tr-type G domain-containing protein); A0A482XM96 (Uncharacterized protein); A0A482XMM2 (RRF domain-containing protein); A0A482XMZ2 (Uncharacterized protein); A0A482XNA5 (Uncharacterized protein); A0A482XQI6 (Plug_translocon domain-containing protein); A0A482XTW5 (Uncharacterized protein); A0A482XVH6 (Uncharacterized protein)
Organellar ribosome: A0A482WIV3 (Ribosomal_L18e/L15P domain-containing protein); A0A482WMY6 (Uncharacterized protein); A0A482WN20 (Uncharacterized protein); A0A482WNW5 (Uncharacterized protein); A0A482WP74 (Uncharacterized protein); A0A482WPJ9 (Uncharacterized protein); A0A482WTA5 (RIBOSOMAL_L9 domain-containing protein); A0A482WWI6 (Uncharacterized protein); A0A482WZK9 (Uncharacterized protein); A0A482X210 (Uncharacterized protein); A0A482X4X1 (Uncharacterized protein); A0A482X4Y6 (Uncharacterized protein); A0A482X597 (Uncharacterized protein); A0A482X5U0 (Uncharacterized protein); A0A482X7U7 (Ribosomal_S7 domain-containing protein); A0A482XA65 (Ribosomal_L2_C domain-containing protein); A0A482XB08 (Ribosomal_L23eN domain-containing protein); A0A482XB22 (Uncharacterized protein); A0A482XDQ3 (Uncharacterized protein); A0A482XGP2 (Uncharacterized protein); A0A482XM96 (Uncharacterized protein); A0A482XMZ2 (Uncharacterized protein); A0A482XNA5 (Uncharacterized protein); A0A482XQI6 (Plug_translocon domain-containing protein); A0A482XTW5 (Uncharacterized protein); A0A482XVH6 (Uncharacterized protein)
Organellar ribosome: A0A482WIV3 (Ribosomal_L18e/L15P domain-containing protein); A0A482WN20 (Uncharacterized protein); A0A482WNW5 (Uncharacterized protein); A0A482WTA5 (RIBOSOMAL_L9 domain-containing protein); A0A482WZK9 (Uncharacterized protein); A0A482X597 (Uncharacterized protein); A0A482X5U0 (Uncharacterized protein); A0A482X7U7 (Ribosomal_S7 domain-containing protein); A0A482XA65 (Ribosomal_L2_C domain-containing protein); A0A482XB22 (Uncharacterized protein); A0A482XDQ3 (Uncharacterized protein); A0A482XGP2 (Uncharacterized protein); A0A482XM96 (Uncharacterized protein); A0A482XMZ2 (Uncharacterized protein); A0A482XNA5 (Uncharacterized protein); A0A482XVH6 (Uncharacterized protein)
Organellar large ribosomal subunit: A0A482WIV3 (Ribosomal_L18e/L15P domain-containing protein); A0A482WNW5 (Uncharacterized protein); A0A482WTA5 (RIBOSOMAL_L9 domain-containing protein); A0A482WZK9 (Uncharacterized protein); A0A482X597 (Uncharacterized protein); A0A482XDQ3 (Uncharacterized protein); A0A482XNA5 (Uncharacterized protein); A0A482XVH6 (Uncharacterized protein)
Organellar small ribosomal subunit: A0A482WN20 (Uncharacterized protein); A0A482X5U0 (Uncharacterized protein); A0A482X7U7 (Ribosomal_S7 domain-containing protein); A0A482XB22 (Uncharacterized protein); A0A482XM96 (Uncharacterized protein); A0A482XMZ2 (Uncharacterized protein)
Mixed, incl. Ribosomal protein L23, and Sec61 translocon complex: A0A482WMY6 (Uncharacterized protein); A0A482WP74 (Uncharacterized protein); A0A482WWI6 (Uncharacterized protein); A0A482X210 (Uncharacterized protein); A0A482X4X1 (Uncharacterized protein); A0A482X4Y6 (Uncharacterized protein); A0A482XB08 (Ribosomal_L23eN domain-containing protein); A0A482XQI6 (Plug_translocon domain-containing protein); A0A482XTW5 (Uncharacterized protein)
Mixed, incl. Enzyme-directed rRNA pseudouridine synthesis, and OBG-type GTPase: A0A482WHJ3 (SAM_MT_RSMB_NOP domain-containing protein); A0A482WMG8 (GTP1_OBG domain-containing protein); A0A482WPY1 (SpoU_methylase domain-containing protein); A0A482WRK9 (PseudoU_synth_2 domain-containing protein); A0A482WT90 (Uncharacterized protein); A0A482WV35 (Uncharacterized protein); A0A482X424 (Uncharacterized protein); A0A482X7C2 (CP-type G domain-containing protein); A0A482X8L9 (PseudoU_synth_2 domain-containing protein); A0A482XB43 (SpoU_sub_bind domain-containing protein); A0A482XFP5 (Uncharacterized protein); A0A482XFQ2 (Uncharacterized protein); A0A482XJB7 (OBG-type G domain-containing protein); A0A482XJF3 (Pseudouridine synthase); A0A482XPB6 (Uncharacterized protein); A0A482XQJ9 (TRUD domain-containing protein); A0A482XSQ2 (FtsJ domain-containing protein)
Enzyme-directed rRNA pseudouridine synthesis, and SpoU rRNA Methylase family: A0A482WPY1 (SpoU_methylase domain-containing protein); A0A482WRK9 (PseudoU_synth_2 domain-containing protein); A0A482WV35 (Uncharacterized protein); A0A482X424 (Uncharacterized protein); A0A482X7C2 (CP-type G domain-containing protein); A0A482X8L9 (PseudoU_synth_2 domain-containing protein); A0A482XB43 (SpoU_sub_bind domain-containing protein); A0A482XJF3 (Pseudouridine synthase); A0A482XPB6 (Uncharacterized protein); A0A482XQJ9 (TRUD domain-containing protein)
Mixed, incl. SpoU rRNA Methylase family, and Ferrous iron transport protein B: A0A482WV35 (Uncharacterized protein); A0A482X424 (Uncharacterized protein); A0A482X7C2 (CP-type G domain-containing protein); A0A482XB43 (SpoU_sub_bind domain-containing protein); A0A482XQJ9 (TRUD domain-containing protein)
Mixed, incl. OBG-type GTPase, and VMA21-like domain: A0A482WHJ3 (SAM_MT_RSMB_NOP domain-containing protein); A0A482WMG8 (GTP1_OBG domain-containing protein); A0A482WT90 (Uncharacterized protein); A0A482XFP5 (Uncharacterized protein); A0A482XFQ2 (Uncharacterized protein); A0A482XSQ2 (FtsJ domain-containing protein)
Peptidase M24, methionine aminopeptidase, and Sphingolipid delta-4 desaturase activity: A0A482WEP6 (Methionine aminopeptidase 2); A0A482WU48 (Methionine aminopeptidase); A0A482WVM9 (Lipid_DES domain-containing protein); A0A482X6B5 (Peptide deformylase); A0A482X6M2 (CobW C-terminal domain-containing protein); A0A482X705 (Methionine aminopeptidase)
Eukaryotic Translation Termination: A0A482WJK0 (Uncharacterized protein); A0A482WL13 (MTS domain-containing protein); A0A482WPD0 (Tr-type G domain-containing protein); A0A482XE02 (Uncharacterized protein); A0A482XG54 (eRF1_1 domain-containing protein); A0A482XP31 (Tr-type G domain-containing protein)
tRNA Aminoacylation, and Recycling of eIF2:GDP: A0A482WE25 (Uncharacterized protein); A0A482WE98 (Uncharacterized protein); A0A482WFB3 (Tyrosine--tRNA ligase); A0A482WIH8 (Uncharacterized protein); A0A482WIM5 (Uncharacterized protein); A0A482WJU3 (Uncharacterized protein); A0A482WK69 (W2 domain-containing protein); A0A482WLN8 (Eukaryotic translation initiation factor 2A); A0A482WLW9 (Uncharacterized protein); A0A482WMR8 (Tyrosine--tRNA ligase); A0A482WN31 (Uncharacterized protein); A0A482WNF0 (Uncharacterized protein); A0A482WP20 (Uncharacterized protein); A0A482WQH1 (Thioredoxin_16 domain-containing protein); A0A482WQT9 (Uncharacterized protein); A0A482WQY3 (tRNA-synt_1 domain-containing protein); A0A482WRM6 (Uncharacterized protein); A0A482WTK2 (AA_TRNA_LIGASE_II_ALA domain-containing protein); A0A482WVP4 (AA_TRNA_LIGASE_II_ALA domain-containing protein); A0A482WVZ0 (AA_TRNA_LIGASE_II domain-containing protein); A0A482WY80 (Protein kinase domain-containing protein); A0A482WYG0 (AA_TRNA_LIGASE_II domain-containing protein); A0A482WYU4 (B5 domain-containing protein); A0A482X228 (tRNA-binding domain-containing protein); A0A482X2U2 (Tr-type G domain-containing protein); A0A482X2X2 (AA_TRNA_LIGASE_II_ALA domain-containing protein); A0A482X4A5 (tRNA-binding domain-containing protein); A0A482X4P0 (Protein kinase domain-containing protein); A0A482X754 (Uncharacterized protein); A0A482X8X2 (AA_TRNA_LIGASE_II_ALA domain-containing protein); A0A482X9N9 (AA_TRNA_LIGASE_II domain-containing protein); A0A482X9V3 (HGTP_anticodon domain-containing protein); A0A482XAD0 (tRNA-synt_His domain-containing protein); A0A482XBH2 (AA_TRNA_LIGASE_II domain-containing protein); A0A482XC51 (Uncharacterized protein); A0A482XD79 (DALR_1 domain-containing protein); A0A482XFB1 (Tyrosine--tRNA ligase); A0A482XFC1 (AA_TRNA_LIGASE_II domain-containing protein); A0A482XFR4 (Uncharacterized protein); A0A482XFY3 (GST C-terminal domain-containing protein); A0A482XG16 (AA_TRNA_LIGASE_II domain-containing protein); A0A482XH40 (Uncharacterized protein); A0A482XJE7 (Multifunctional fusion protein); A0A482XJK3 (Uncharacterized protein); A0A482XME6 (Uncharacterized protein); A0A482XN49 (Uncharacterized protein); A0A482XNE4 (tRNA-synt_1 domain-containing protein); A0A482XNZ9 (eIF2B_5 domain-containing protein); A0A482XQ46 (Uncharacterized protein); A0A482XQ74 (DALR_1 domain-containing protein); A0A482XQN1 (Uncharacterized protein); A0A482XQW2 (NTP_transferase domain-containing protein); A0A482XR19 (S1 motif domain-containing protein); A0A482XS09 (Uncharacterized protein); A0A482XSC7 (Uncharacterized protein); A0A482XU50 (Uncharacterized protein)
